Pyridoxine 5'-phosphate biosynthesis in Streptomyces hundungensis

Class: Cofactor biosynthesis. Proteins placed by automatic annotation (unreviewed entries).

Sub-pathway: pyridoxine 5'-phosphate from D-erythrose 4-phosphate
Step 3 of 5: phosphoserine transaminase (EC 2.6.1.52). Genes: serC (DWB77_04302, A0A387HMR3)
  4-(phosphooxy)-L-threonine + 2-oxoglutarate = (R)-3-hydroxy-2-oxo-4-phosphooxybutanoate + L-glutamate [RHEA:16573]
  O-phospho-L-serine + 2-oxoglutarate = 3-phosphooxypyruvate + L-glutamate [RHEA:14329]
